Organism: Tetracentron sinense. Proteins placed by automatic annotation (unreviewed entries).

Sub-pathway: L-homocysteine from S-adenosyl-L-homocysteine
Step 1 of 1: adenosylhomocysteinase (EC 3.13.2.1). Genes: HHK36_029511 (A0A834YEX4), HHK36_027137 (A0A834YI67), HHK36_013099 (A0A834Z9A9), HHK36_029512 (A0A835CZT3)
  S-adenosyl-L-homocysteine + H2O = L-homocysteine + adenosine [RHEA:21708]

Pathway: L-homocysteine biosynthesis (amino-acid biosynthesis) in Tetracentron sinense.
